L4m_c (haecon-GEM): Purine metabolism
Organism: Haemonchus contortus
10 reactions and 17 genes.

- AMP + ATP -> 2 ADP in the cytosol. ATP:AMP phosphotransferase (EC 2.7.4.3), encoded by V3C99_002203 or V3C99_006326 or V3C99_012451 or V3C99_013668 or V3C99_013669 or V3C99_013678 or V3C99_018843. Rhea 12976, 12973; KEGG R00127; MetaNetX MNXR95450.
- AMP + ATP -> 2 ADP in the mitochondria. ATP:AMP phosphotransferase (EC 2.7.4.3), encoded by V3C99_002203 or V3C99_006326 or V3C99_012451 or V3C99_013668 or V3C99_013669 or V3C99_013678 or V3C99_018843. Rhea 12976, 12973; KEGG R00127; MetaNetX MNXR95450.
- AMP + H2O -> adenosine + Pi in the cytosol. adenosine 5'-monophosphate phosphohydrolase (EC 3.1.3.5), encoded by V3C99_002548 or V3C99_005535 or V3C99_017395. Rhea 29376, 29375; KEGG R00183; MetaNetX MNXR102037.
- ADP + GDP <-> ATP + GMP in the cytosol. ATP:GMP phosphotransferase (EC 2.7.4.8), encoded by V3C99_006308. Rhea 20783, 20780; KEGG R00332; MetaNetX MNXR100144.
- AMP + H2O -> IMP + NH3 in the cytosol. AMP aminohydrolase (EC 3.5.4.17, 3.5.4.6), encoded by V3C99_014882. Rhea 14777; KEGG R00181; MetaNetX MNXR95824.
- ADP + GDP <-> ATP + GMP in the mitochondria. ATP:GMP phosphotransferase (EC 2.7.4.8), encoded by V3C99_006308. Rhea 20783, 20780; KEGG R00332; MetaNetX MNXR100144.
- ATP + NH3 + xanthosine-5-phosphate -> AMP + GMP + H+ + PPi in the cytosol. Xanthosine-5'-phosphate:ammonia ligase (AMP-forming) (EC 6.3.4.1), encoded by V3C99_013359. Rhea 18301; KEGG R01230; MetaNetX MNXR100383.
- deoxyguanosine + Pi -> 2-deoxy-D-ribose-1-phosphate + guanine in the cytosol. Deoxyguanosine:orthophosphate ribosyltransferase (EC 2.4.2.1, 2.4.2.4), encoded by V3C99_008499. Rhea 27741, 27738; KEGG R01969; MetaNetX MNXR103346.
- ATP + thioredoxin -> dATP + H2O + oxidized thioredoxin in the cytosol. 2'-deoxyadenosine 5'-triphosphate:oxydized-thioredoxin 2'-oxidoreductase (EC 1.17.4.1), encoded by (V3C99_000041 and V3C99_001910 and V3C99_014447) or (V3C99_000041 and V3C99_001910). KEGG R02014; MetaNetX MNXR104060, MNXR104070.
- GTP + thioredoxin -> dGTP + H2O + oxidized thioredoxin in the cytosol. 2'-deoxyguanosine 5'-triphosphate:oxydized-thioredoxin 2'-oxidoreductase (EC 1.17.4.1), encoded by (V3C99_000041 and V3C99_001910 and V3C99_014447) or (V3C99_000041 and V3C99_001910). KEGG R02020; MetaNetX MNXR104060, MNXR104073.